MapMan bin: Cell division > plastid division > spatial regulation
Species: Glycine max
Database: MapMan bin assignment (MapMan store resource 533)
Identifier: 13.5.2
Parent bin: Cell division > plastid division
Child terms with annotated genes: Cell division > plastid division > spatial regulation > assembly factor (MinD) (3); Cell division > plastid division > spatial regulation > MinD-interacting factor (MCD1) (2); Cell division > plastid division > spatial regulation > assembly factor (MinE) (2); Cell division > plastid division > spatial regulation > assembly factor (ARC3) (1); Cell division > plastid division > spatial regulation > assembly regulator (PARC6) (2)

Cell division > plastid division > spatial regulation > assembly factor (MinD) (3):
- glyma.07g070000
- LOC100802499 (putative septum site-determining protein minD homolog, chloroplastic)
- LOC100803741 (putative septum site-determining protein minD homolog, chloroplastic)

Cell division > plastid division > spatial regulation > MinD-interacting factor (MCD1) (2):
LOC100793031 LOC100812404

Cell division > plastid division > spatial regulation > assembly factor (MinE) (2):
LOC100499811, LOC732562

Cell division > plastid division > spatial regulation > assembly factor (ARC3) (1):
- LOC100306163 (uncharacterized LOC100306163)

Cell division > plastid division > spatial regulation > assembly regulator (PARC6) (2):
- LOC100801086 (plastid division protein CDP1, chloroplastic)
- LOC100818147 (plastid division protein CDP1, chloroplastic)
